Pathway: Oxidative phosphorylation - Komagataeibacter diospyri MI2
KEGG pathway kdo00190
Organism: Komagataeibacter diospyri MI2
Projected from a reference pathway through KEGG orthologs, so not all of it need apply to this organism.
Only part of this genome's gene assignments is listed here.
Class: Metabolism > Energy metabolism

## Reactions
Ubiquinone + NADH + H+ => Ubiquinol + NAD+. Ubiquinone + NADH + H+ + 4 H+ <=> Ubiquinol + NAD+ + 4 H+ (R11945, EC 7.1.1.2). Catalysed by NADH-quinone oxidoreductase subunit H: nuoH (ACE2AA_01080), nuoH (ACE2AA_07150).

## Other genes on the map
atpA (ACE2AA_10000): F-type H+/Na+-transporting ATPase subunit alpha [K02111; EC 7.1.2.2, 7.2.2.1]
atpD (ACE2AA_09990): F-type H+/Na+-transporting ATPase subunit beta [K02112; EC 7.1.2.2, 7.2.2.1]
atpC (ACE2AA_09985): F-type H+-transporting ATPase subunit epsilon [K02114]

## Modules complete in this genome
NADH:quinone oxidoreductase, prokaryotes (M00144)
